One subsystem of AGORA2 Lactobacillus rapi DSM 19907 JCM 15042, a genome-scale metabolic model of Lactobacillus rapi DSM 19907 JCM 15042, version 2.01: 22 reactions and 11 genes.
Reactions are grouped by the subsystem they have in other AGORA2 strains.

reaction | equation | compartment | EC | gene rule | PMID
adenosylcobyric acid synthase (glutamine-hydrolysing) | Adenosyl cobyrinate diamide + 4 ATP + 4 L-glutamine + 4 H2O => adenosyl-cobyric acid + 4 ADP + 4 L-glutamate + 4 H+ + 4 phosphate | cytoplasm | 6.3.5.10 | FD12_RS10400 | -
adenosylcobinamide-phosphate synthase | adenosyl-cobyric acid + 1-Aminopropan-2-ol + ATP => Adenosyl cobinamide + ADP + H+ + phosphate | cytoplasm | 6.3.1.10 | FD12_RS10480 | -
Adenosyl cobinamide kinase | Adenosyl cobinamide + ATP => Adenosyl cobinamide phosphate + ADP + H+ | cytoplasm | 2.7.1.156 | FD12_RS10370 | -
Adenosyl cobinamide phosphate guanyltransferase | Adenosyl cobinamide phosphate + GTP + H+ => Adenosine-GDP-cobinamide + Diphosphate | cytoplasm | 2.7.1.156 | FD12_RS10370 | -
Adenosylcobalamin 5-phosphate synthase | Adenosine-GDP-cobinamide + N1-(alpha-D-ribosyl)-5,6-dimethylbenzimidazole => Adenosylcobalamin + GMP + H+ | cytoplasm | 3.1.3.73 | FD12_RS01575 | -
Adenosyl cobinamide kinase (GTP) | Adenosyl cobinamide + GTP => Adenosyl cobinamide phosphate + GDP + H+ | cytoplasm | 2.7.1.156 | FD12_RS10370 | -
Cobinamide adenyltransferase | ATP + Cobinamide + H+ <=> Adenosyl cobinamide + triphosphate(5-) | cytoplasm | 2.5.1.17 | - | -
adenosylcobinamide-phosphate synthase | adenosyl-cobyric acid + D-1-Aminopropan-2-ol O-phosphate + ATP => Adenosyl cobinamide phosphate + ADP + H+ + phosphate | cytoplasm | 6.3.1.10 | FD12_RS10480 | -
precorrin-8X methylmutase | cobalt-precorrin 8 <=> Cobyrinate | cytoplasm | 5.4.1.2 | FD12_RS10475 | -
precorrin-3B C17-methyltransferase | S-Adenosyl-L-methionine + Precorrin 3B => S-Adenosyl-L-homocysteine + 3 H+ + Precorrin 4 | cytoplasm | 2.1.1.131 | FD12_RS10445 | -
S adenosyl L methionine precorrin 1 C methyltransferase | S-Adenosyl-L-methionine + Precorrin 1 <=> S-Adenosyl-L-homocysteine + dihydrosirohydrochlorin | cytoplasm | - | FD12_RS10435 | -
S adenosyl L methionine uroporphyrinogen III C methyltransferase | S-Adenosyl-L-methionine + Uroporphyrinogen III <=> S-Adenosyl-L-homocysteine + H+ + Precorrin 1 | cytoplasm | - | FD12_RS10435 | -
precorrin-2 C20-methyltransferase | S-Adenosyl-L-methionine + dihydrosirohydrochlorin => S-Adenosyl-L-homocysteine + H+ + Precorrin 3 A | cytoplasm | 2.1.1.130 | FD12_RS10425 | -
precorrin-4 C11-methyltransferase | S-Adenosyl-L-methionine + Precorrin 4 => S-Adenosyl-L-homocysteine + H+ + Precorrin 5 | cytoplasm | 2.1.1.133 | FD12_RS10455 | -
precorrin-8X methylmutase | H+ + Precorrin 8 => Hydrogenobyrinate | cytoplasm | 5.4.1.2 | FD12_RS10475 | -
alpha-ribazole 5-phosphate phosphatase | N1-(5-Phospho-alpha-D-ribosyl)-5,6-dimethylbenzimidazole + H2O => phosphate + N1-(alpha-D-ribosyl)-5,6-dimethylbenzimidazole | cytoplasm | 3.1.3.- | - | -
sirohydrochlorin cobaltochelatase, irreversible | Co2+ + sirohydrochlorin => cobalt-precorrin 2 + H+ | cytoplasm | 4.99.1.3 | FD12_RS10430 | -
precorrin-2 C20-methyltransferase | S-Adenosyl-L-methionine + cobalt-precorrin 2 => S-Adenosyl-L-homocysteine + cobalt-precorrin 3 + H+ | cytoplasm | 2.1.1.130 | FD12_RS10425 | -
precorrin-3B C17-methyltransferase | S-Adenosyl-L-methionine + cobalt-precorrin 3 => S-Adenosyl-L-homocysteine + cobalt-precorrin 4 | cytoplasm | 2.1.1.131 | FD12_RS10445 | -
precorrin-4 C11-methyltransferase | S-Adenosyl-L-methionine + cobalt-precorrin 4 => S-Adenosyl-L-homocysteine + cobalt-precorrin 5 + H+ | cytoplasm | 2.1.1.133 | FD12_RS10455 | -
sirohydrochlorin ferrochelatase | Fe2+ + sirohydrochlorin => 3 H+ + Siroheme | cytoplasm | 2.1.1.107, 1.3.1.76, 4.99.1.4 | FD12_RS10430 | -
threonine-phosphate decarboxylase | H+ + L-Threonine O-3-phosphate => D-1-Aminopropan-2-ol O-phosphate + CO2 | cytoplasm | 4.1.1.81 | FD12_RS10490 | -

Genes: FD12_RS10370, FD12_RS10480, FD12_RS10400, FD12_RS01575, FD12_RS10425, FD12_RS10445, FD12_RS10455, FD12_RS10475, FD12_RS10435, FD12_RS10430, FD12_RS10490

Subsystem: Vitamin B12 metabolism